A KEGG organism pathway
Organism: Necator americanus (New World hookworm) (Eukaryotes > Animals > other Ecdysozoa > Nematodes)
Projected from a reference pathway through KEGG orthologs, so not all of it need apply to this organism.

## Reactions
4-Hydroxy-3-polyprenylbenzoate => 3,4-Dihydroxy-5-polyprenylbenzoate. 4-Hydroxy-3-polyprenylbenzoate + 2 Reduced [2Fe-2S] ferredoxin + Oxygen + 2 H+ <=> 3,4-Dihydroxy-5-polyprenylbenzoate + 2 Oxidized [2Fe-2S] ferredoxin + H2O (R08770, EC 1.14.15.45). Catalysed by 4-hydroxy-3-polyprenylbenzoate 5-hydroxylase / 2-methoxy-6-polyprenylphenol 4-hydroxylase: NECAME_11645.
3-Methoxy-4-hydroxy-5-polyprenylbenzoate => 2-Polyprenyl-6-methoxyphenol. 3-Methoxy-4-hydroxy-5-polyprenylbenzoate <=> 2-Polyprenyl-6-methoxyphenol + CO2 (R08772, EC 4.1.1.130). Catalysed by 4-hydroxy-3-methoxy-5-polyprenylbenzoate decarboxylase: NECAME_10844.
2-Polyprenyl-6-methoxyphenol => 2-Methoxy-6-all-trans-polyprenyl-1,4-benzoquinol. 2-Polyprenyl-6-methoxyphenol + 2 Reduced [2Fe-2S] ferredoxin + Oxygen + 2 H+ <=> 2-Methoxy-6-all-trans-polyprenyl-1,4-benzoquinol + 2 Oxidized [2Fe-2S] ferredoxin + H2O (R13426, EC 1.14.15.46). Catalysed by 4-hydroxy-3-polyprenylbenzoate 5-hydroxylase / 2-methoxy-6-polyprenylphenol 4-hydroxylase: NECAME_11645.
2-Methoxy-6-all-trans-polyprenyl-1,4-benzoquinol => 5-Methoxy-2-methyl-3-(all-trans-polyprenyl)benzene-1,4-diol. S-Adenosyl-L-methionine + 2-Methoxy-6-all-trans-polyprenyl-1,4-benzoquinol <=> S-Adenosyl-L-homocysteine + 5-Methoxy-2-methyl-3-(all-trans-polyprenyl)benzene-1,4-diol (R09737, EC 2.1.1.201). Catalysed by 2-methoxy-6-polyprenyl-1,4-benzoquinol methylase: NECAME_15622.
3-(4-Hydroxyphenyl)pyruvate => Homogentisate. 3-(4-Hydroxyphenyl)pyruvate + Oxygen <=> Homogentisate + CO2 (R02521, EC 1.13.11.27). Catalysed by 4-hydroxyphenylpyruvate dioxygenase: NECAME_00579, NECAME_08886.
4-Coumarate => p-Coumaroyl-CoA. ATP + 4-Coumarate + CoA <=> AMP + Diphosphate + p-Coumaroyl-CoA (R01616, EC 6.2.1.12). Catalysed by 4-coumarate--CoA ligase: NECAME_05776, NECAME_15939, NECAME_16412.
2-Polyprenyl-6-methoxyphenol + Oxygen <=> 2-Polyprenyl-6-methoxy-1,4-benzoquinone + H2O (R08773, EC 1.14.13.-). Catalysed by 4-hydroxy-3-polyprenylbenzoate 5-hydroxylase / 2-methoxy-6-polyprenylphenol 4-hydroxylase: NECAME_11645.
2-Polyprenyl-6-methoxy-1,4-benzoquinone + S-Adenosyl-L-methionine <=> 2-Polyprenyl-3-methyl-6-methoxy-1,4-benzoquinone + S-Adenosyl-L-homocysteine (R08774). Catalysed by 2-methoxy-6-polyprenyl-1,4-benzoquinol methylase: NECAME_15622.

This pathway is Ubiquinone and other terpenoid-quinone biosynthesis - Necator americanus (New World hookworm).
KEGG pathway nai00130
Class: Metabolism > Metabolism of cofactors and vitamins

Ubiquinone (UQ), also called coenzyme Q, and plastoquinone (PQ) are electron carriers in oxidative phosphorylation and photosynthesis, respectively. The quinoid nucleus of ubiquinone is derived from the shikimate pathway; 4-hydroxybenzoate is directly formed from chorismate in bacteria, while it can be formed from either chorismate or tyrosine in yeast. The following biosynthesis of terpenoid moiety involves reactions of prenylation, decarboxylation, and three hydroxylations alternating with three methylations. The order of these reactions are somewhat different between bacteria and yeast. Phylloquinone (vitamin K1), menaquinone (vitamin K2), and tocopherol (vitamin E) are fat-soluble vitamins. Phylloquinone is a compound present in all photosynthetic plants serving as a cofactor for photosystem I-mediated electron transport. Menaquinone is an obligatory component of the electron-transfer pathway in bacteria.
